5-phospho-alpha-D-ribose 1-diphosphate biosynthesis in Nocardia uniformis

Class: Metabolic intermediate biosynthesis. Proteins placed by automatic annotation (unreviewed entries).

Sub-pathway: 5-phospho-alpha-D-ribose 1-diphosphate from D-ribose 5-phosphate (route I)
Step 1 of 1: ribose-phosphate diphosphokinase (EC 2.7.6.1). Genes: prs (HLB23_09365, A0A849C141)
  D-ribose 5-phosphate + ATP = 5-phospho-alpha-D-ribose 1-diphosphate + AMP + H(+) [RHEA:15609]
